A KEGG organism pathway
Organism: Burkholderia semiarida (Prokaryotes > Bacteria > Betaproteobacteria > Burkholderia)
Derived from the reference map by orthology, which does not show that the pathway is active here.
Only part of this genome's gene assignments is listed here.

## Interactions and regulation (reference wiring, genes placed by orthology)
- Key: -> activation, -| inhibition, => induced expression, =| repressed expression, --- binding, -+- dissociation, ..> indirect effect, -/- lost interaction, ... state change.
- ptsP -> ptsP (phosphorylation)
- N-Acetyl-D-glucosamine is linked to nagE (relation type not given)
- nagE is linked to N-Acetyl-D-glucosamine 6-phosphate (relation type not given)
- Nitrogen is linked to R0290_14450 [ptsN] (relation type not given)

## Genes
- nagE (R0290_14595): N-acetylglucosamine PTS system EIICBA or EIICB component [K02804; EC 2.7.1.193]
- R0290_14450: PTS sugar transporter subunit IIA [K02806; EC 2.7.1.-]
- ptsP (R0290_14785): phosphoenolpyruvate-protein phosphotransferase (PTS system enzyme I) [K08483; EC 2.7.3.9]
- ptsP (R0290_14600): multiphosphoryl transfer protein [K23993; EC 2.7.3.9, 2.7.1.202]

Name of this pathway: Phosphotransferase system (PTS) - Burkholderia semiarida
KEGG pathway bser02060
Class: Environmental Information Processing > Membrane transport
